A KEGG organism pathway
Organism: Leptospira mgodei (Prokaryotes > Bacteria > Spirochaetota > Leptospira)
Projected from a reference pathway through KEGG orthologs, so not all of it need apply to this organism.
Only part of this genome's gene assignments is listed here.

Reaction sequence 1 (genes listed for only part of it)
Step 1: Chorismate => Anthranilate. Chorismate + Ammonia <=> Anthranilate + Pyruvate + H2O (R00985, EC 4.1.3.27). Catalysed by anthranilate synthase component I: AB3N62_00140; anthranilate synthase component II: AB3N62_00145. Alternatively: Chorismate + L-Glutamine <=> Anthranilate + Pyruvate + L-Glutamate (R00986, EC 4.1.3.27). Catalysed by anthranilate synthase component I: AB3N62_00140; anthranilate synthase component II: AB3N62_00145.
Step 2: Anthranilate <=> N-(5-Phospho-D-ribosyl)anthranilate. Reaction R01073.
Step 3: N-(5-Phospho-D-ribosyl)anthranilate <=> 1-(2-Carboxyphenylamino)-1-deoxy-D-ribulose 5-phosphate. Reaction R03509.
Step 4: 1-(2-Carboxyphenylamino)-1-deoxy-D-ribulose 5-phosphate <=> Indoleglycerol phosphate. 1-(2-Carboxyphenylamino)-1-deoxy-D-ribulose 5-phosphate <=> Indoleglycerol phosphate + CO2 + H2O (R03508, EC 4.1.1.48). Catalysed by indole-3-glycerol phosphate synthase: AB3N62_05820.
Step 5: Indoleglycerol phosphate <=> L-Tryptophan. L-Serine + Indoleglycerol phosphate <=> L-Tryptophan + D-Glyceraldehyde 3-phosphate + H2O (R02722, EC 4.2.1.20). Catalysed by tryptophan synthase alpha chain: trpA (AB3N62_13300).

Further reactions
  Shikimate 3-phosphate <=> 5-O-(1-Carboxyvinyl)-3-phosphoshikimate. Phosphoenolpyruvate + Shikimate 3-phosphate <=> Orthophosphate + 5-O-(1-Carboxyvinyl)-3-phosphoshikimate (R03460, EC 2.5.1.19). Catalysed by 3-phosphoshikimate 1-carboxyvinyltransferase: aroA (AB3N62_13255).
  5-O-(1-Carboxyvinyl)-3-phosphoshikimate => Chorismate. 5-O-(1-Carboxyvinyl)-3-phosphoshikimate <=> Chorismate + Orthophosphate (R01714, EC 4.2.3.5). Catalysed by chorismate synthase: aroC (AB3N62_17110).
  Chorismate <=> Prephenate (R01715, EC 5.4.99.5). Catalysed by chorismate mutase / prephenate dehydratase: pheA (AB3N62_12070).
  Prephenate => Phenylpyruvate. Prephenate <=> Phenylpyruvate + H2O + CO2 (R01373, EC 4.2.1.51). Catalysed by chorismate mutase / prephenate dehydratase: pheA.
  Phenylpyruvate <=> L-Phenylalanine. L-Phenylalanine + 2-Oxoglutarate <=> Phenylpyruvate + L-Glutamate (R00694, EC 2.6.1.9). Catalysed by histidinol-phosphate aminotransferase: hisC (AB3N62_09035).
  3-(4-Hydroxyphenyl)pyruvate <=> L-Tyrosine. L-Tyrosine + 2-Oxoglutarate <=> 3-(4-Hydroxyphenyl)pyruvate + L-Glutamate (R00734, EC 2.6.1.9). Catalysed by histidinol-phosphate aminotransferase: hisC.
  L-Arogenate => L-Phenylalanine. L-Arogenate <=> L-Phenylalanine + H2O + CO2 (R00691, EC 4.2.1.51). Catalysed by chorismate mutase / prephenate dehydratase: pheA.
  Indoleglycerol phosphate <=> Indole. Indoleglycerol phosphate <=> Indole + D-Glyceraldehyde 3-phosphate (R02340, EC 4.2.1.20). Catalysed by tryptophan synthase alpha chain: trpA.
  Indole => L-Tryptophan. L-Serine + Indole <=> L-Tryptophan + H2O (R00674, EC 4.2.1.20). Catalysed by tryptophan synthase alpha chain: trpA.

Name of this pathway: Phenylalanine, tyrosine and tryptophan biosynthesis - Leptospira mgodei
KEGG pathway lmgo00400
Class: Metabolism > Amino acid metabolism

Modules complete in this genome
  Tryptophan biosynthesis, chorismate => tryptophan (M00023)
